# Carbohydrate metabolism > plastidial glycolysis > glyceraldehyde 3-phosphate dehydrogenase

Organism: Saccharum spontaneum
Source: MapMan bin assignment (PLAZA 5.0)

Genes assigned to this bin (1):
- Sspon.04G0017360-1A

Identifier: 3.12.4
Parent bin: Carbohydrate metabolism > plastidial glycolysis
